EMBL GEMs uncultured Termite group 1 bacterium phylotype Rs D17: Alanine and Aspartate Metabolism
Organism: uncultured Termite group 1 bacterium phylotype Rs D17
3 reactions and 4 genes.
The model file names no subsystems; reactions are grouped by the subsystem or pathway that their identifiers have in BiGG, VMH, KEGG or MetaCyc, so a group may be only a fragment of its pathway.

- L-Alanine <=> D-Alanine in the cytosol. Alanine racemase (EC 5.1.1.1), encoded by WP_095558771.1.
- 2-Oxoglutarate + L-Aspartate <=> L-Glutamate + Oxaloacetate in the cytosol. Aspartate transaminase (EC 2.6.1.1), encoded by WP_015423544.1 or WP_015423646.1.
- L-Alanine + Oxaloacetate <=> L-Aspartate + Pyruvate in the cytosol. E L-alanine-alpha-keto acid aminotransferase (EC 2.6.1.12), encoded by WP_095558707.1.